plastoquinol-9 biosynthesis I

Organism: Amaranthus hypochondriacus
Source: AhypochondriacusCyc enzyme list, placed on PMN pathways by enzyme name (computationally predicted pathway/genome database)

Identifier: PWY-1581
Synonyms: plastoquinone biosynthesis I; plastoquinone-9 biosynthesis I; plastoquinol biosynthesis I
Pathway class: Plastoquinol Biosynthesis
Part of: superpathway of plastoquinol biosynthesis
Evidence in the reference record: computational, experimental
References: PMID 11959123, 20400515

Summary (from the reference record of this pathway):
Plastoquinone, like ubiquinone, is a benzoquinone electron carrier. Plastoquinone is a member of the photosynthetic electron transport chain and is also a cofactor involved in the desaturation of phytoene in the synthesis of carotenoid, a photosynthetic pigment. It is found in higher plants, cyanobacteria and red, brown and green algae. Plastoquinone was isolated originally in in 1946 from alfalfa, but was not identified at the time. It was rediscovered in 1959 and its structure described in the same year (see [PMID 7022156]). The pathway for the biosynthesis of plastoquinone in plants starts with 3-(4-hydroxyphenyl)pyruvate, which is converted to homogentisate. homogentisate is a branching point in the formation of plastoquinones and tocopherols. The committed step in plastoquinone biosynthesis is condensation of homogentisate and all-trans-nonaprenyl diphosphate, which is catalyzed by homogentisate solanyltransferase. A different enzyme (homogentisate phytyltransferase) catalyzes the condensation of homogentisate with phytyl diphosphate, the committed step for biosynthesis of tocopherols (see vitamin E biosynthesis (tocopherols)). There is some indication that the pathway for plastoquinone biosynthesis in cyanobacteria may be different than that of plants. Inactivation of the cyanobacterial MONOMER-13901, which catalyzes the conversion of 3-(4-hydroxyphenyl)pyruvate to homogentisate, while abolishing tocopherol biosynthesis, had no effect on the synthesis of plastoquinone [PMID 12123828]. This finding suggests that plastoquinone may be synthesized in cyanobacteria by a different pathway. However, such an alternative pathway has not been described.

Reactions in order:
1. 3-(4-hydroxyphenyl)pyruvate + dioxygen => CO2 + homogentisate (EC 1.13.11.27; 4-HYDROXYPHENYLPYRUVATE-DIOXYGENASE-RXN)
   enzyme: 4-hydroxyphenylpyruvate dioxygenase, encoded by AH001143, AH002880, AH002881
2. all-trans-nonaprenyl diphosphate + homogentisate + H+ => 2-methyl-6-all-trans-nonaprenyl-1,4-benzoquinol + CO2 + diphosphate (EC 2.5.1.117; RXN-2761)
   enzyme: homogentisate solanyltransferase, encoded by AH014585, AH020285
3. S-adenosyl-L-methionine + 2-methyl-6-all-trans-nonaprenyl-1,4-benzoquinol => plastoquinol-9 + S-adenosyl-L-homocysteine + H+ (EC 2.1.1.295; RXN-2762)
   enzyme: 2-methyl-6-solanyl-1,4-benzoquinone methyltransferase, encoded by AH017792, AH002599

Genes (7): AH001143, AH002880, AH002881, AH014585, AH020285, AH017792, AH002599
